Cell division > DNA replication > maturation > ribonuclease H2 complex > subunit A
Cucumis sativus, MapMan bin assignment (MapMan store resource 536)

Identifier: 13.1.4.1.1
Parent bin: Cell division > DNA replication > maturation > ribonuclease H2 complex

Genes assigned to this bin (1):
- csav3_4g003460
